Carbohydrate metabolism > starch metabolism > degradation > hydrolysis and phosphorolysis > amylase activities > beta amylase
Calamus simplicifolius, MapMan bin assignment (PLAZA 5.0)

Identifier: 3.2.3.3.1.2
Parent bin: Carbohydrate metabolism > starch metabolism > degradation > hydrolysis and phosphorolysis > amylase activities

Genes assigned to this bin (3):
- CALSI_Maker00035515
- CALSI_Maker00035952
- CALSI_Maker00000515
